One subsystem of Path2Models BMID000000141600, a genome-scale metabolic model of Pyrobaculum aerophilum (strain ATCC 51768 / IM2 / DSM 7523 / JCM 9630 / NBRC 100827): 1 reaction and 1 gene.
The model assigns no subsystems; reactions are grouped by the KEGG pathway of their KEGG reaction, so a group may be only a fragment of its pathway. Arrows are two-way because the pipeline did not curate directions.

- H2O + penicillin ⇌ 6-aminopenicillanic acid zwitterion + fatty acid anion in the intracellular. Penicillin amidohydrolase (EC 3.5.1.11), encoded by PAE_RS10625.

Subsystem: Penicillin and cephalosporin biosynthesis